Inorganic nutrients metabolism

Organism: Papaver somniferum
Source: Plant Reactome R-PSO-5368291; GO: metabolic process (GO:0008152)

Inferred computationally, by protein orthology, from the curated rice pathway; names of forms and residue numbers follow that pathway's proteins.

Parent pathway: Metabolism and regulation
Child pathways:
- Ammonia assimilation cycle
- Cyanate degradation
- Nitrate assimilation
- Sulfate activation for sulfonation
- Thiosulfate disproportionation III (rhodanese)
- Response to iron deficiency

Participating genes (sub-pathways included) (63): C5167_005170, C5167_019839, C5167_019843, C5167_033965, C5167_046080, C5167_049321, LOC113276449, LOC113278111, LOC113280812, LOC113280859, LOC113282411, LOC113284639, LOC113286441, LOC113288840, LOC113288899, LOC113289467, LOC113289972, LOC113290015, LOC113291814, LOC113295349, LOC113297249, LOC113297687, LOC113299164, LOC113301249, LOC113301533, LOC113306976, LOC113309085, LOC113309931, LOC113310554, LOC113313413, LOC113313661, LOC113313759, LOC113313862, LOC113317948, LOC113317955, LOC113320934, LOC113323454, LOC113323704, LOC113326007, LOC113337905, LOC113347179, LOC113347364, LOC113348128, LOC113348893, LOC113350154, LOC113351453, LOC113352648, LOC113352966, LOC113352968, LOC113353597, LOC113353598, LOC113353600, LOC113353604, LOC113354000, LOC113354002, LOC113355271, LOC113356231, LOC113357290, LOC113358139, LOC113358466, LOC113358845, LOC113359469, LOC113361277